TCA cycle in Mycobacterium holsaticum M7
Subsystem of EMBL GEMs Mycobacterium holsaticum M7, a genome-scale metabolic model of Mycobacterium holsaticum M7. It holds 4 reactions and 6 genes.
The model file names no subsystems; reactions are grouped by the subsystem or pathway that their identifiers have in BiGG, VMH, KEGG or MetaCyc, so a group may be only a fragment of its pathway.

1. 2-oxoglutarate synthase (rev) (OOR3r), EC 1.2.7.3
   2-Oxoglutarate + CoA + H+ + Oxidized ferredoxin → CO2 + Succinyl-CoA + Reduced ferredoxin  (cytosol)

2. Pyruvate carboxylase (PC), EC 6.4.1.1
   ATP + Bicarbonate + Pyruvate → ADP + H+ + Oxaloacetate + Phosphate  (cytosol)
   Genes: WP_069406210.1 or WP_069406641.1

3. Pyruvate dehydrogenase (dihydrolipoamide dehydrogenase) reversible (PDHcr), EC 1.8.1.4
   NAD+ + Dihydrolipoamide → H+ + NADH + Lipoamide  (cytosol)
   Genes: WP_069404692.1 or WP_069406750.1 or (WP_069403791.1 and WP_069405222.1)

4. Oxoglutarate dehydrogenase (lipoamide) (AKGDa), EC 1.2.4.2
   2-Oxoglutarate + H+ + Lipoamide ⇌ CO2 + S Succinyldihydrolipoamide  (cytosol)

Genes: WP_069406210.1, WP_069406641.1, WP_069404692.1, WP_069406750.1, WP_069403791.1, WP_069405222.1